Selenocysteinyl-tRNA(Sec) biosynthesis in Amazonocrinis nigriterrae CENA67

Class: Aminoacyl-tRNA biosynthesis. Proteins placed by automatic annotation (unreviewed entries).

Sub-pathway: L-seryl-tRNA(Sec) from L-serine and tRNA(Sec)
Step 1 of 1: serine--tRNA ligase (EC 6.1.1.11). Genes: serS (I8748_26050, A0A8J7L9H1)
  tRNA(Ser) + L-serine + ATP = L-seryl-tRNA(Ser) + AMP + diphosphate + H(+) [RHEA:12292]
  tRNA(Sec) + L-serine + ATP = L-seryl-tRNA(Sec) + AMP + diphosphate + H(+) [RHEA:42580]
